Glutathione biosynthesis in Zymoseptoria tritici IPO323

Class: Sulfur metabolism. Proteins placed by automatic annotation (unreviewed entries).

Sub-pathway: glutathione from L-cysteine and L-glutamate
Step 1 of 2: glutamate--cysteine ligase (EC 6.3.2.2). Genes: MYCGRDRAFT_107644 (F9X0M1)
  L-cysteine + L-glutamate + ATP = gamma-L-glutamyl-L-cysteine + ADP + phosphate + H(+) [RHEA:13285]
Step 2 of 2: glutathione synthase (EC 6.3.2.3). Genes: MYCGRDRAFT_74536 (F9XGW1)
  gamma-L-glutamyl-L-cysteine + glycine + ATP = glutathione + ADP + phosphate + H(+) [RHEA:13557]

Not placed at a step:
Other members. Genes: MYCGRDRAFT_66652 (F9X170)
